A KEGG organism pathway
Organism: Haemophilus haemolyticus (Prokaryotes > Bacteria > other Gammaproteobacteria > Haemophilus)
Projected from a reference pathway through KEGG orthologs, so not all of it need apply to this organism.

Reaction sequence 1 (genes listed for only part of it):
(1) GTP => 2,5-Diamino-6-(5-phospho-D-ribosylamino)pyrimidin-4(3H)-one. GTP + 4 H2O <=> Formate + 2,5-Diamino-6-(5-phospho-D-ribosylamino)pyrimidin-4(3H)-one + 2 Orthophosphate (R00425, EC 3.5.4.25). Catalysed by GTP cyclohydrolase II: ribA (NCTC10839_01776).
(2) 2,5-Diamino-6-(5-phospho-D-ribosylamino)pyrimidin-4(3H)-one => 5-Amino-6-(5'-phosphoribosylamino)uracil. 2,5-Diamino-6-(5-phospho-D-ribosylamino)pyrimidin-4(3H)-one + H2O <=> 5-Amino-6-(5'-phosphoribosylamino)uracil + Ammonia (R03459, EC 3.5.4.26). Catalysed by diaminohydroxyphosphoribosylaminopyrimidine deaminase / 5-amino-6-(5-phosphoribosylamino)uracil reductase: ribD (NCTC10839_01855).
(3) 5-Amino-6-(5'-phosphoribosylamino)uracil => 5-Amino-6-(5'-phospho-D-ribitylamino)uracil. 5-Amino-6-(5'-phospho-D-ribitylamino)uracil + NADP+ <=> 5-Amino-6-(5'-phosphoribosylamino)uracil + NADPH + H+ (R03458, EC 1.1.1.193). Catalysed by diaminohydroxyphosphoribosylaminopyrimidine deaminase / 5-amino-6-(5-phosphoribosylamino)uracil reductase: ribD.
(4) 5-Amino-6-(5'-phospho-D-ribitylamino)uracil => 5-Amino-6-(1-D-ribitylamino)uracil. Reaction R07280. No gene is listed for this step.
(5) New starting compound: D-Ribulose 5-phosphate => L-3,4-Dihydroxybutan-2-one 4-phosphate. D-Ribulose 5-phosphate <=> L-3,4-Dihydroxybutan-2-one 4-phosphate + Formate (R07281, EC 4.1.99.12). Catalysed by 3,4-dihydroxy 2-butanone 4-phosphate synthase: ribB (NCTC10839_00330).
(6) 5-Amino-6-(1-D-ribitylamino)uracil + L-3,4-Dihydroxybutan-2-one 4-phosphate => 6,7-Dimethyl-8-(D-ribityl)lumazine. 5-Amino-6-(1-D-ribitylamino)uracil + L-3,4-Dihydroxybutan-2-one 4-phosphate <=> 6,7-Dimethyl-8-(D-ribityl)lumazine + 2 H2O + Orthophosphate (R04457, EC 2.5.1.78). Catalysed by 6,7-dimethyl-8-ribityllumazine synthase: ribH (NCTC10839_01393).
(7) 6,7-Dimethyl-8-(D-ribityl)lumazine => Riboflavin. 2 6,7-Dimethyl-8-(D-ribityl)lumazine <=> Riboflavin + 5-Amino-6-(1-D-ribitylamino)uracil (R00066, EC 2.5.1.9). Catalysed by riboflavin synthase: ribE (NCTC10839_01250).
(8) Riboflavin => FMN. ATP + Riboflavin <=> ADP + FMN (R00549, EC 2.7.1.26). Catalysed by riboflavin kinase / FMN adenylyltransferase: ribF (NCTC10839_00724).
(9) FMN => FAD. ATP + FMN <=> Diphosphate + FAD (R00161, EC 2.7.7.2). Catalysed by riboflavin kinase / FMN adenylyltransferase: ribF.

Further reactions:
FMN => Riboflavin. FMN + H2O <=> Riboflavin + Orthophosphate (R00548, EC 3.1.3.2). Catalysed by acid phosphatase (class B): aphA (NCTC10839_00378).
Dimethylallyl diphosphate => Dimethylallyl phosphate. Dimethylallyl diphosphate + H2O <=> Dimethylallyl phosphate + Orthophosphate (R12896, EC 3.6.1.-). Catalysed by ADP-ribose diphosphatase: nudF (NCTC10839_00079).
Prenol => Dimethylallyl phosphate. Prenol + ATP <=> Dimethylallyl phosphate + ADP (R12897, EC 2.7.1.-). Catalysed by hydroxyethylthiazole kinase: thiM (NCTC10839_00158).

Name of this pathway: Riboflavin metabolism - Haemophilus haemolyticus
KEGG pathway hhz00740
Class: Metabolism > Metabolism of cofactors and vitamins
